Organism: Helianthus annuus
Source: MapMan bin assignment (PLAZA 5.0)

Small GTPase (4):
HanXRQChr03g0071101, HanXRQChr10g0285301, HanXRQChr11g0340891, HanXRQChr15g0464161

Guanyl-nucleotide exchange factor (2):
HanXRQChr02g0044681, HanXRQChr11g0320951

Sar1-GTPase-regulating (4):
HanXRQChr13g0417441, HanXRQChr16g0511621, HanXRQChr08g0227681, HanXRQChr16g0511631

MapMan bin: Vesicle trafficking > ER export trafficking > Coat protein II (COPII) coatomer machinery > coat protein recruiting
Identifier: 22.1.1.2
Parent bin: Vesicle trafficking > ER export trafficking > Coat protein II (COPII) coatomer machinery
Child terms with annotated genes: Vesicle trafficking > ER export trafficking > Coat protein II (COPII) coatomer machinery > coat protein recruiting > small GTPase (Sar1) (4); Vesicle trafficking > ER export trafficking > Coat protein II (COPII) coatomer machinery > coat protein recruiting > guanyl-nucleotide exchange factor (Sec12) (2); Vesicle trafficking > ER export trafficking > Coat protein II (COPII) coatomer machinery > coat protein recruiting > Sar1-GTPase-regulating protein (Sec16) (4)
